A KEGG organism pathway
Organism: Haliaeetus leucocephalus (bald eagle) (Eukaryotes > Animals > Birds > Accipitriformes)
Genes are placed on KEGG's reference pathway by orthology. The organism may not use every step.
Only part of this genome's gene assignments is listed here.

Interactions and regulation (reference wiring, genes placed by orthology)
- Key: -> activation, -| inhibition, => induced expression, =| repressed expression, --- binding, -+- dissociation, ..> indirect effect, -/- lost interaction, ... state change.
- RFNG/LFNG/MFNG -> NOTCH1/NOTCH2 (inhibition)
- NOTCH1/NOTCH2 -> DTX1 group (DTX1, DTX4, DTX3, DTX2, DTX3L)
- NOTCH1/NOTCH2 is linked to RBPJL/RBPJ via Notch intracellular domain
- RBPJL/RBPJ => HES1 group (HES1, 104832020 [HES5], 104832021 [HES5], 104842252 [HES5]); PTCRA; HEY2/HEY1/HEYL
- RBPJL/RBPJ --- SNW1
- DLL1/DLL4 -> NOTCH1/NOTCH2
- JAG1/JAG2 -> NOTCH1/NOTCH2 (inhibition)
- ADAM17 -> NOTCH1/NOTCH2
- NUMB -| NOTCH1/NOTCH2
- ITCH -| NOTCH1/NOTCH2 (ubiquitination)
- the complex of APH1A/104829611 [APH1] + PSEN1/PSEN2 + NCSTN -> NOTCH1/NOTCH2
- the complex of CREBBP group (CREBBP, KAT2A, KAT2B, 104828879 [EP300]) + MAML2/MAML1/MAML3 -> RBPJL/RBPJ
- DVL3/DVL1 -| NOTCH1/NOTCH2
- SPEN -| RBPJL/RBPJ
- the complex of HDAC2/HDAC1 + CTBP1/CTBP2 -| RBPJL/RBPJ
- HES1 -| RBPJL/RBPJ
- the complex of HDAC2/HDAC1 + TLE2 group (TLE2, TLE4, TLE1, TLE3, 104829072 [GRO]) -| RBPJL/RBPJ
- the complex of HDAC2/HDAC1 + CIRSR + NCOR2 -| RBPJL/RBPJ
- ATXN1/ATXN1L -| RBPJL/RBPJ

Genes
- DVL3 (104835144): segment polarity protein dishevelled [K02353]
- DVL1 (104837943): segment polarity protein dishevelled [K02353]
- NOTCH1 (104833846): Notch 1 [K02599]
- CTBP1 (104838050): C-terminal binding protein [K04496; EC 1.1.1.428]
- CTBP2 (104840771): C-terminal binding protein [K04496; EC 1.1.1.428]
- TLE2 (104829071): groucho [K04497]
- 104829072: groucho [K04497]
- TLE4 (104832444): groucho [K04497]
- TLE1 (104832445): groucho [K04497]
- TLE3 (104834632): groucho [K04497]
- 104828879: histone acetyltransferase p300-like isoform X1 [K04498; EC 2.3.1.48]
- CREBBP (104838568): CREB-binding protein isoform X1 [K04498; EC 2.3.1.48]
- PSEN1 (104831124): presenilin 1 [K04505; EC 3.4.23.-]
- PSEN2 (104838151): presenilin 2 [K04522; EC 3.4.23.-]
- ITCH (104841988): E3 ubiquitin-protein ligase Itchy [K05632; EC 2.3.2.26]
- RFNG (104832144): fringe [K05948; EC 2.4.1.222]
- LFNG (104833560): fringe [K05948; EC 2.4.1.222]
- MFNG (104842815): fringe [K05948; EC 2.4.1.222]
- DLL1 (104828773): delta [K06051]
- DLL4 (104839748): delta [K06051]
- JAG1 (104836300): jagged-1 [K06052]
- RBPJL (104833226): recombining binding protein suppressor of hairless-like protein [K06053]
- RBPJ (104837621): recombining binding protein suppressor of hairless isoform X1 [K06053]
- HES1 (104832315): transcription factor HES-1 [K06054]
- 104832020: transcription factor HES-5-like [K06055]
- 104832021: transcription factor HES-5-like [K06055]
- 104842252: transcription factor HES-5-like [K06055]
- PTCRA (104838231): pre T-cell antigen receptor alpha [K06056]
- NUMB (104839637): numb [K06057]
- DTX1 (104829207): deltex [K06058; EC 2.3.2.27]
- DTX4 (104832054): deltex [K06058; EC 2.3.2.27]
- DTX3 (104835065): deltex [K06058; EC 2.3.2.27]
- DTX2 (104835517): deltex [K06058; EC 2.3.2.27]
- DTX3L (104836496): deltex [K06058; EC 2.3.2.27]
- ADAM17 (104831248): disintegrin and metalloproteinase domain-containing protein 17 [K06059; EC 3.4.24.86]
- MAML2 (104838498): mastermind [K06061]
- MAML1 (104838890): mastermind [K06061]
- MAML3 (104841750): mastermind [K06061]
- KAT2A (104842937): histone acetyltransferase [K06062; EC 2.3.1.48]
- KAT2B (104843141): histone acetyltransferase [K06062; EC 2.3.1.48]
- SNW1 (104841837): SNW domain-containing protein 1 isoform X1 [K06063]
- NCOR2 (104840933): nuclear receptor co-repressor 2 [K06065]
- CIRSR (104831120): CBF1 interacting corepressor [K06066]
- HDAC2 (104828174): histone deacetylase 2 [K06067; EC 3.5.1.98]
- HDAC1 (104837119): histone deacetylase 1 [K06067; EC 3.5.1.98]
- NCSTN (104829695): nicastrin [K06171]
- 104829611: gamma-secretase subunit APH-1 [K06172]
- APH1A (104830586): gamma-secretase subunit APH-1 [K06172]
- HEY2 (104828663): hairy/enhancer-of-split related with YRPW motif protein 2 [K09091]
- HEY1 (104837009): hairy/enhancer-of-split related with YRPW motif protein 1 [K09091]
- HEYL (104837145): hairy/enhancer-of-split related with YRPW motif-like protein [K09091]
- NOTCH2 (104840277): Notch 2 [K20994]
- JAG2 (104842087): jagged-2 [K21635]
- ATXN1 (104835288): ataxin-1 [K23616]
- ATXN1L (104839308): ataxin-1 [K23616]
- SPEN (104837829): Msx2-interacting protein [K25100]

This pathway is Notch signaling pathway - Haliaeetus leucocephalus (bald eagle).
KEGG pathway hle04330
Class: Environmental Information Processing > Signal transduction
